Pyrimidine salvage in Aeromonas salmonicida sub salmonicida A449

Genome GCF_000196395.1 (Gammaproteobacteria); 9 of 11 orthologous groups present.

- Cdd, Cytidine deaminase (COG0295; EC 3.5.4.5): ASA_RS12060 (WP_005310793.1, 293 aa)
  (1) cytidine + H2O + H(+) = uridine + NH4(+). (2) 2'-deoxycytidine + H2O + H(+) = 2'-deoxyuridine + NH4(+)
- Upp, Uracil phosphoribosyltransferase (COG0035; EC 2.4.2.9): ASA_RS07610 (WP_005320172.1, 208 aa)
  UMP + diphosphate = 5-phospho-alpha-D-ribose 1-diphosphate + uracil
- Udk, Uridine kinase (COG0572; EC 2.7.1.48): ASA_RS10345 (WP_011898710.1, 214 aa)
  (1) uridine + ATP = UMP + ADP + H(+). (2) cytidine + ATP = CMP + ADP + H(+)
- DeoA, Thymidine phosphorylase (COG0213; EC 2.4.2.4): ASA_RS18135 (WP_005320414.1, 443 aa)
  thymidine + phosphate = 2-deoxy-alpha-D-ribose 1-phosphate + thymine
- NrdB, Ribonucleotide reductase beta subunit (COG0208; EC 1.17.4.1): ASA_RS09745 (WP_005315508.1, 377 aa)
  a 2'-deoxyribonucleoside 5'-diphosphate + [thioredoxin]-disulfide + H2O = a ribonucleoside 5'-diphosphate + [thioredoxin]-dithiol
- NrdA, Ribonucleotide reductase alpha subunit (COG0209; EC 1.17.4.1): ASA_RS09750 (WP_005315509.1, 755 aa), ASA_RS16995 (WP_005311568.1, 715 aa)
  a 2'-deoxyribonucleoside 5'-diphosphate + [thioredoxin]-disulfide + H2O = a ribonucleoside 5'-diphosphate + [thioredoxin]-dithiol
- Tdk, Thymidine kinase (COG1435; EC 2.7.1.21): ASA_RS08940 (WP_005315094.1, 193 aa)
  thymidine + ATP = dTMP + ADP + H(+)
- Udp, Uridine phosphorylase (COG2820; EC 2.4.2.3): ASA_RS05840 (WP_005317041.1, 241 aa), ASA_RS14470 (WP_005312923.1, 251 aa)
  uridine + phosphate = alpha-D-ribose 1-phosphate + uracil
- URH1, Pyrimidine-specific ribonucleoside hydrolase (COG1957; EC 3.2.2.8): ASA_RS14460 (WP_005312929.1, 311 aa), ASA_RS14775 (WP_005312684.1, 320 aa)
  a pyrimidine ribonucleoside + H2O = a pyrimidine nucleobase + D-ribose
Not found in this genome: SsnA (COG0402), PyrR (COG2065)
